Organism: Thermanaeromonas toyohensis ToBE, genome GCF_900176005.1 (Clostridia); 10 of 12 orthologous groups of one pathway present.

- ArgJ, Glutamate N-acetyltransferase (ornithine transacetylase) (COG1364; EC 2.3.1.1;EC 2.3.1.35): B9A14_RS01455 (WP_084663325.1, 406 aa)
  L-glutamate + acetyl-CoA = N-acetyl-L-glutamate + CoA + H(+); N(2)-acetyl-L-ornithine + L-glutamate = N-acetyl-L-glutamate + L-ornithine
- ArgB, N-acetylglutamate kinase (COG0548; EC 2.7.2.8): B9A14_RS01460 (WP_157109734.1, 286 aa)
  N-acetyl-L-glutamate + ATP = N-acetyl-L-glutamyl 5-phosphate + ADP
- ArgC, N-acetyl-gamma-glutamylphosphate reductase (COG0002; EC 1.2.1.38): B9A14_RS01450 (WP_084663323.1, 346 aa)
  N-acetyl-L-glutamate 5-semialdehyde + phosphate + NADP(+) = N-acetyl-L-glutamyl 5-phosphate + NADPH + H(+)
- ArgD, Acetylornithine aminotransferase (COG4992; EC 2.6.1.11;EC 2.6.1.17): B9A14_RS01465 (WP_084663329.1, 398 aa), B9A14_RS13640 (WP_157110081.1, 467 aa)
  N(2)-acetyl-L-ornithine + 2-oxoglutarate = N-acetyl-L-glutamate 5-semialdehyde + L-glutamate; N-succinyl-(2S,6S)-2,6-diaminopimelate + 2-oxoglutarate = (S)-2-succinylamino-6-oxoheptanedioate + L-glutamate
- ArgE, Acetylornithine deacetylase (COG0624; EC 3.5.1.16): B9A14_RS02825 (WP_084663822.1, 396 aa), B9A14_RS05095 (WP_084664499.1, 363 aa), B9A14_RS14730 (WP_084666594.1, 402 aa)
  N(2)-acetyl-L-ornithine + H2O = L-ornithine + acetate
- CarA, Carbamoylphosphate synthase small subunit (COG0505; EC 6.3.5.5): B9A14_RS05360 (WP_084664545.1, 362 aa)
  hydrogencarbonate + L-glutamine + 2 ATP + H2O = carbamoyl phosphate + L-glutamate + 2 ADP + phosphate + 2 H(+)
- CarB, Carbamoylphosphate synthase large subunit (COG0458; EC 6.3.5.5): B9A14_RS05365 (WP_084664546.1, 1074 aa)
  hydrogencarbonate + L-glutamine + 2 ATP + H2O = carbamoyl phosphate + L-glutamate + 2 ADP + phosphate + 2 H(+)
- ArgF, Ornithine carbamoyltransferase (COG0078; EC 2.1.3.3): B9A14_RS01470 (WP_084663331.1, 313 aa), B9A14_RS02870 (WP_084663840.1, 326 aa)
  carbamoyl phosphate + L-ornithine = L-citrulline + phosphate + H(+)
- ArgG, Argininosuccinate synthase (COG0137; EC 6.3.4.5): B9A14_RS01475 (WP_084663333.1, 409 aa)
  L-citrulline + L-aspartate + ATP = 2-(N(omega)-L-arginino)succinate + AMP + diphosphate + H(+)
- ArgH, Argininosuccinate lyase (COG0165; EC 4.3.2.1): B9A14_RS01480 (WP_084663335.1, 463 aa)
  2-(N(omega)-L-arginino)succinate = fumarate + L-arginine
Not found in this genome: ArgA (COG1246), ArgD (COG0160)

Pathway or system: Arginine biosynthesis.
